Organism: Brassica rapa
Source: MapMan bin assignment (PLAZA 5.0)

Genes assigned to this bin (5):
BraA01t00413Z BraA08t35007Z BraA03t13277Z BraA03t15350Z BraA08t33663Z

MapMan bin: Amino acid metabolism > biosynthesis > serine family > non-photorespiratory serine > phosphoglycerate dehydrogenase
Identifier: 4.1.4.1.1
Parent bin: Amino acid metabolism > biosynthesis > serine family > non-photorespiratory serine
